Galactose metabolism in Desulfitobacterium hafniense DCB-2

Class: Carbohydrate metabolism. Proteins placed by automatic annotation (unreviewed entries).

Member: UDP-glucose 4-epimerase (EC 5.1.3.2). Genes: Dhaf_4455 (B8FVQ7)
  UDP-alpha-D-glucose = UDP-alpha-D-galactose [RHEA:22168]
